Type III secretion system in Clostridium innocuum ATCC 14501

Genome GCF_012317185.1 (Erysipelotrichia); 1 of 37 orthologous groups present.

- YopM, Type III secretion system effector YopM, contains leucine-rich repeats (COG4886): G4D54_RS16310 (WP_002609519.1, 481 aa)
Not found in this genome: FlgN (COG3418), MltE (COG0741), LcrH (COG6021), LcrQ (COG6030), SctA (COG6009), SctB (COG6010), SctD (COG6011), SctE (COG5613), SctF (COG6012), SctG (COG3126), SctI (COG6013), SctJ (COG4669), SctK (COG6014), SctL (COG1317), SctN (COG1157), SctO (COG6015), SctP (COG6016), SctQ (COG1886), SctR (COG4790), SctS (COG4794), SctT (COG4791), SctU (COG4792), SctV (COG4789), SctW (COG6017), SycN (COG6023), TyeA (COG6024), YlqH (COG2257), YopE (COG6025), YopH (COG5599), YopP (COG6026), YopR (COG6028), YopT (COG6029), YscB (COG6020), YscE (COG6019), YscG (COG6018), YscX (COG6022)
